Clusters of the STRING functional association network
Organism: Escherichia coli O157:H7 str. Sakai
Each line gives the genes, then the name.

ECs0002, ECs0003, ECs0004, ECs0034, ECs0168, ECs3340, ECs3695, ECs4278, ECs4739, ECs4869, ECs5007 -> Lysine biosynthetic process
ECs0002, ECs0003, ECs0004, ECs4278, ECs4869, ECs5007 -> Threonine biosynthetic process
ECs0034, ECs0168, ECs3340, ECs3695, ECs4739 -> Lysine biosynthesis
ECs3675, ECs4052, ECs4210, ECs4887, ECs4888, ECs4889 -> Arginine biosynthesis
ECs0704, ECs2474, ECs3833, ECs4686, ECs5120 -> Asparagine metabolic process, and Fumarase C, C-terminal
ECs2396, ECs2397, ECs2398, ECs2399, ECs2400 -> Mixed, incl. SDH, C-terminal, and Catechol-containing compound metabolic process
ECs0163, ECs0199, ECs0200, ECs0201, ECs0502, ECs0503, ECs0638, ECs0639, ECs2542, ECs3549, ECs3818, ECs4595, ECs4758, ECs4759, ECs4867, ECs4868, ECs4870, ECs4931, ECs4937 -> Mixed, incl. Methionine metabolic process, and Lipoprotein NlpA family
ECs0163, ECs0638, ECs0639, ECs2542, ECs3549, ECs3818, ECs4758, ECs4759, ECs4867, ECs4868, ECs4870, ECs4931, ECs4937 -> Methionine metabolic process, and Glycerol dehydrogenase
ECs4758, ECs4867, ECs4868, ECs4870, ECs4931 -> Methionine metabolic process
ECs0163, ECs2542, ECs3549, ECs3818, ECs4759, ECs4937 -> S-adenosylmethionine metabolic process, and S-methyltransferase activity
ECs0199, ECs0200, ECs0201, ECs0502, ECs0503, ECs4595 -> Lipoprotein NlpA family, and Methionine transmembrane transporter activity
ECs0208, ECs1010, ECs1410, ECs2021, ECs2360, ECs2523, ECs2705, ECs3245, ECs3657, ECs3990, ECs3991, ECs3992, ECs3993, ECs3996, ECs3997, ECs3998, ECs3999, ECs4227, ECs4438 -> Mixed, incl. L-serine ammonia-lyase activity, and Methylglyoxal catabolic process to D-lactate via S-lactoyl-glutathione
ECs1410, ECs2021, ECs2523, ECs3245, ECs3657, ECs3992, ECs4227, ECs4438 -> Serine dehydratase beta chain, and Glyoxylate reductase activity
ECs3993, ECs3996, ECs3997, ECs3998, ECs3999 -> L-threonine catabolic process to propionate, and Serine transport
ECs0129, ECs0173, ECs0265, ECs0441, ECs0522, ECs0527, ECs0530, ECs0533, ECs1476, ECs1740, ECs2331, ECs2358, ECs2779, ECs2872, ECs2873, ECs3035, ECs3054, ECs3117, ECs3118, ECs3119, ECs3175, ECs3360, ECs3380, ECs3536, ECs3537, ECs3538, ECs3539, ECs3597, ECs3598, ECs3640, ECs3641, ECs3655, ECs4241, ECs4515, ECs4523, ECs4525, ECs4602, ECs4761, ECs5191, ECs5214, ECs5215, ECs5332, ECs5340, ECs5341, ECs5342, ECs5343 -> Pyrimidine metabolism, and Purine nucleotide salvage
ECs0129, ECs0173, ECs0265, ECs0441, ECs0522, ECs0530, ECs0533, ECs1476, ECs1740, ECs2331, ECs2779, ECs2873, ECs3035, ECs3054, ECs3175, ECs3360, ECs3597, ECs3598, ECs3655, ECs4241, ECs4602, ECs4761, ECs5191, ECs5332, ECs5340, ECs5341, ECs5342, ECs5343 -> Pyrimidine metabolism, and Purine nucleotide salvage
ECs0129, ECs0173, ECs0265, ECs0441, ECs0522, ECs0530, ECs0533, ECs1476, ECs1740, ECs2331, ECs2873, ECs3035, ECs3054, ECs3175, ECs3360, ECs3597, ECs3598, ECs4241, ECs4761, ECs5191, ECs5332 -> Mixed, incl. Nucleotide salvage, and Nucleotidase activity
ECs0173, ECs0441, ECs1476, ECs1740, ECs2873, ECs3035, ECs3175, ECs3360, ECs4241, ECs4761, ECs5332 -> Pyrimidine nucleotide salvage, and Nucleobase-containing compound kinase activity
ECs0441, ECs3035, ECs3175, ECs4241, ECs4761, ECs5332 -> Mixed, incl. Uridine phosphorylase activity, and Ribonucleoside catabolic process
ECs0129, ECs0265, ECs0522, ECs0530, ECs0533, ECs2331, ECs3054, ECs5191 -> Purine phosphoribosyltransferase activity, and 5-Nucleotidase/apyrase
ECs0527, ECs2358, ECs2872, ECs3117, ECs3118, ECs3119, ECs3380, ECs3536, ECs3537, ECs3538, ECs3539, ECs3640, ECs3641, ECs4515, ECs4523, ECs4525, ECs5214, ECs5215 -> Mixed, incl. Oxidoreductase activity, acting on CH or CH2 groups, disulfide as acceptor, and Pyrimidine nucleoside triphosphate metabolic process
ECs2358, ECs3117, ECs3118, ECs3119, ECs3536, ECs3537, ECs3538, ECs3539, ECs4523, ECs4525, ECs5214, ECs5215 -> Mixed, incl. Ribonucleoside-diphosphate reductase complex, and RelA/SpoT
ECs2358, ECs3117, ECs3118, ECs3119, ECs4523, ECs4525 -> Mixed, incl. Ribonucleoside-diphosphate reductase complex, and RelA/SpoT
ECs3536, ECs3537, ECs3538, ECs3539, ECs5214, ECs5215 -> Oxidoreductase activity, acting on CH or CH2 groups, disulfide as acceptor, and Nucleobase-containing small molecule interconversion
ECs0527, ECs2872, ECs3380, ECs3640, ECs3641, ECs4515 -> Pyrimidine nucleoside triphosphate metabolic process
ECs0035, ECs0036, ECs0108, ECs0372, ECs0389, ECs0390, ECs0583, ECs0584, ECs0585, ECs0591, ECs1029, ECs1440, ECs1603, ECs1734, ECs1854, ECs2559, ECs3196, ECs3338, ECs3359, ECs3361, ECs3362, ECs3369, ECs3370, ECs3417, ECs3423, ECs3747, ECs3755, ECs3757, ECs3760, ECs3782, ECs4517, ECs4530, ECs4599, ECs4600, ECs4601, ECs4651, ECs4928, ECs4929, ECs5046, ECs5153, ECs5221, ECs5222, ECs5231 -> Ribonucleoside monophosphate biosynthetic process, and Nucleobase transport
ECs0035, ECs0036, ECs0108, ECs0372, ECs0389, ECs0390, ECs0583, ECs0584, ECs0585, ECs0591, ECs1029, ECs1440, ECs1603, ECs1734, ECs1854, ECs2559, ECs3196, ECs3338, ECs3359, ECs3361, ECs3362, ECs3369, ECs3370, ECs3417, ECs3423, ECs3747, ECs3782, ECs4517, ECs4928, ECs4929, ECs5153, ECs5221, ECs5222, ECs5231 -> Ribonucleoside monophosphate biosynthetic process, and Carbamate kinase
ECs0108, ECs0584, ECs0585, ECs0591, ECs1603, ECs1734, ECs2559, ECs3196, ECs3338, ECs3361, ECs3362, ECs3369, ECs3370, ECs3417, ECs3423, ECs3782, ECs4928, ECs4929, ECs5153 -> Purine biosynthesis
ECs0108, ECs0584, ECs0585, ECs1603, ECs3196, ECs3338, ECs3361, ECs3362, ECs3369, ECs3370, ECs3423, ECs4928, ECs4929, ECs5153 -> Purine biosynthesis
ECs3196, ECs3361, ECs3362, ECs3423, ECs4928, ECs4929 -> De novo IMP biosynthetic process
ECs0108, ECs1603, ECs3369, ECs3370, ECs5153 -> GMP biosynthesis, and De novo AMP biosynthetic process
ECs0591, ECs1734, ECs2559, ECs3417, ECs3782 -> Tetrahydrofolate interconversion, and Formyl transferase
ECs0035, ECs0036, ECs0372, ECs0389, ECs0390, ECs0583, ECs1029, ECs1440, ECs1854, ECs3359, ECs3747, ECs4517, ECs5221, ECs5222, ECs5231 -> De novo UMP biosynthetic process, and Carbamate kinase
ECs0035, ECs0036, ECs0372, ECs0583, ECs3747, ECs5221, ECs5222, ECs5231 -> Carbamate kinase, and Carbamoyl-phosphate synthase complex
ECs0389, ECs0390, ECs1029, ECs1440, ECs1854, ECs3359, ECs4517 -> De novo UMP biosynthetic process, and Cytosine metabolic process
ECs3755, ECs3757, ECs3760, ECs4530, ECs4651, ECs5046 -> Nucleobase cation symporter 2 family
ECs0102, ECs0458, ECs0459, ECs0460, ECs3473, ECs4054, ECs4165, ECs4313, ECs4487, ECs4640, ECs4904 -> Protein export
ECs0169, ECs0312, ECs0313, ECs0314, ECs0315, ECs0316, ECs0504, ECs0505, ECs2784, ECs3038, ECs3039, ECs3330, ECs3419, ECs3739, ECs3740, ECs3741, ECs3743, ECs3744, ECs3745, ECs3746, ECs3748, ECs3749, ECs3750, ECs3751, ECs3752, ECs3753, ECs3754, ECs3756, ECs3758, ECs3759, ECs3963, ECs4091, ECs4790, ECs4791 -> Mixed, incl. Nucleobase catabolic process, and Regulation of nitrogen utilization
ECs0313, ECs0314, ECs0315, ECs0316, ECs3739, ECs3740, ECs3741, ECs3743, ECs3744, ECs3745, ECs3748, ECs3749, ECs3750, ECs3751, ECs3752, ECs3753, ECs3754, ECs3756 -> Mixed, incl. Purine nucleobase catabolic process, and Carboxylate reductase activity
ECs3748, ECs3749, ECs3750, ECs3751, ECs3752, ECs3753, ECs3754 -> Mixed, incl. Selenocompound metabolism, and XdhC- CoxI
